Organism: Streptomyces klenkii. Proteins placed by automatic annotation (unreviewed entries).

Sub-pathway: (R)-pantoate from 3-methyl-2-oxobutanoate
Step 1 of 2: 3-methyl-2-oxobutanoate hydroxymethyltransferase (EC 2.1.2.11). Genes: panB (D7231_08640, A0A3B0BTT9)
  (6R)-5,10-methylene-5,6,7,8-tetrahydrofolate + 3-methyl-2-oxobutanoate + H2O = 2-dehydropantoate + (6S)-5,6,7,8-tetrahydrofolate [RHEA:11824]

Sub-pathway: beta-alanine from L-aspartate
Step 1 of 1: aspartate 1-decarboxylase (EC 4.1.1.11). Genes: panD (D7231_29105, A0A3B0AUM4), panD (D7231_16670, A0A3B0BI05)
  L-aspartate + H(+) = beta-alanine + CO2 [RHEA:19497]

Sub-pathway: (R)-pantothenate from (R)-pantoate and beta-alanine
Step 1 of 1: pantoate--beta-alanine ligase (AMP-forming) (EC 6.3.2.1). Genes: panC (D7231_13035, A0A3B0BMP1)
  (R)-pantoate + beta-alanine + ATP = (R)-pantothenate + AMP + diphosphate + H(+) [RHEA:10912]

Pathway: (R)-pantothenate biosynthesis (cofactor biosynthesis) in Streptomyces klenkii.
